ADP-L-glycero-beta-D-manno-heptose biosynthesis in Anaerosporomusa subterranea

Class: Nucleotide-sugar biosynthesis. Proteins placed by automatic annotation (unreviewed entries).

Sub-pathway: ADP-L-glycero-beta-D-manno-heptose from D-glycero-beta-D-manno-heptose 7-phosphate
Step 4 of 4: ADP-glyceromanno-heptose 6-epimerase (EC 5.1.3.20). Genes: hldD (AXX12_01215, A0A154BVY8)
  ADP-D-glycero-beta-D-manno-heptose = ADP-L-glycero-beta-D-manno-heptose [RHEA:17577]
